Organism: Aspergillus calidoustus. Proteins placed by automatic annotation (unreviewed entries).

Sub-pathway: (S)-3-hydroxy-3-methylglutaryl-CoA from 3-isovaleryl-CoA
Step 2 of 3: methylcrotonoyl-CoA carboxylase (EC 6.4.1.4). Genes: ASPCAL04133 (A0A0U5C4R0), ASPCAL14071 (A0A0U5H9V9)
  3-methylbut-2-enoyl-CoA + hydrogencarbonate + ATP = 3-methyl-(2E)-glutaconyl-CoA + ADP + phosphate + H(+) [RHEA:13589]

Not placed at a step:
Member: propionyl-CoA carboxylase (EC 6.4.1.3). Genes: ASPCAL00106 (A0A0U5C0H6)
  propanoyl-CoA + hydrogencarbonate + ATP = (S)-methylmalonyl-CoA + ADP + phosphate + H(+) [RHEA:23720]
  butanoyl-CoA + hydrogencarbonate + ATP = (2S)-ethylmalonyl-CoA + ADP + phosphate + H(+) [RHEA:59520]

Pathway: L-leucine degradation (amino-acid degradation) in Aspergillus calidoustus.
